XMP biosynthesis via salvage pathway in Salmonella bongori serovar 66:z41:- str. SA19983605

Class: Purine metabolism. Proteins placed by automatic annotation (unreviewed entries).

Sub-pathway: XMP from xanthine
Step 1 of 1: xanthine phosphoribosyltransferase (EC 2.4.2.22); hypoxanthine phosphoribosyltransferase (EC 2.4.2.8). Genes: gpt (LFZ56_17055, A0A248KDJ7)
  XMP + diphosphate = xanthine + 5-phospho-alpha-D-ribose 1-diphosphate [RHEA:10800]
  GMP + diphosphate = guanine + 5-phospho-alpha-D-ribose 1-diphosphate [RHEA:25424]
  IMP + diphosphate = hypoxanthine + 5-phospho-alpha-D-ribose 1-diphosphate [RHEA:17973]
